iMK735 (YeastsModels), a genome-scale metabolic model of Yarrowia lipolytica CLIB122: subsystems with one or two reactions

Starch and Sucrose Metabolism
- 1 3 beta D Glucan + H2O → D Glucose in the cytosol. Endo 1 3 beta glucan glucohydrase (EC 3.2.1.58), encoded by YALI0F05390g.
- 1 3 beta D Glucan + H2O → D Glucose in the extra_organism. Exo 1 3 beta glucan glucohydrase (EC 3.2.1.58), encoded by YALI0F05390g.

Asparagine metabolism
- L Asparagine + ATP + tRNA Asn R → AMP + L Asparaginyl tRNA Asn + Diphosphate in the cytosol. Asparaginyl tRNA synthetase (EC 6.1.1.22), encoded by (YALI0E04939g) and (YALI0E05005g).
- L Asparagine + ATP + tRNA Asn R → AMP + L Asparaginyl tRNA Asn + Diphosphate in the mitochondria. asparaginyl tRNA synthetase miotchondrial (EC 6.1.1.22), encoded by YALI0E04939g.

Aminosugar Metabolism
- Chitin monomer + H2O → Acetate + Chitosan + H in the cytosol. chitin deacetylase (EC 3.5.1.41), encoded by YALI0F30833g.

Methane Metabolism
- S Formylglutathione + H2O ⇌ Formate + Reduced glutathione + H in the cytosol. S Formylglutathione hydralase (EC 3.1.2.12), encoded by YALI0C20405g.
- Formate + NAD+ → CO2 + Nicotinamide adenine dinucleotide reduced in the cytosol. formate dehydrogenase (EC 1.2.1.2), encoded by (YALI0A12353g) or (YALI0B22506g) or (YALI0C08074g) or (YALI0C14344g) or (YALI0E14256g) or (YALI0F13937g) or (YALI0F15983g) or (YALI0F28765g).

Glucosamine Metabolism
- D Glucosamine 6 phosphate + H2O → D Fructose 6 phosphate + Ammonium in the cytosol. glucosamine 6 phosphate deaminase (EC 3.5.99.6), encoded by YALI0C01419g.

Mannitol Metabolism
- D Mannitol 1 phosphate + NAD+ ⇌ D Fructose 6 phosphate + H + Nicotinamide adenine dinucleotide reduced in the cytosol. mannitol 1 phosphate 5 dehydrogenase (EC 1.1.1.17), no gene assigned.

Transport peroxisomal
- O2 [cytosol] ⇌ O2 [peroxisome]. oxygen transport peroxisome, no gene assigned.